Tetrahydrofolylpolyglutamate biosynthesis in Vigna angularis var. angularis

Class: Cofactor biosynthesis. Proteins placed by automatic annotation (unreviewed entries).

Member: tetrahydrofolate synthase (EC 6.3.2.17). Genes: Vigan.03G085400 (VIGAN_03085400, A0A0S3RKV8), Vigan.08G324000 (VIGAN_08324000, A0A0S3SU34)
  (6S)-5,6,7,8-tetrahydrofolyl-(gamma-L-Glu)(n) + L-glutamate + ATP = (6S)-5,6,7,8-tetrahydrofolyl-(gamma-L-Glu)(n+1) + ADP + phosphate + H(+) [RHEA:10580]
